# Teichoic acid biosynthesis - Candidatus Kaistella beijingensis
KEGG pathway kbe00552
Organism: Candidatus Kaistella beijingensis (Prokaryotes > Bacteria > Bacteroidota > Kaistella)
Projected from a reference pathway through KEGG orthologs, so not all of it need apply to this organism.
Class: Metabolism > Glycan biosynthesis and metabolism

Teichoic acids (TAs) are a class of cell surface glycopolymers found in the cell wall of Gram-positive bacteria. They are anionic polymers consisting of glycerol phosphate (GroP) or ribitol phosphate (RboP) repeat units linked by phosphodiester bonds. There are two types of teichoic acids: wall teichoic acid (WTA), which is attached to peptidoglycan by a disaccharide linkage unit, and lipoteichoic acid (LTA), which is attached to the plasma membrane by the Glc-DAG anchor. The repat units of both WTA and LTA may further be modified by glycosyl residues and/or D-alanine esters, generating structural variations.

Reactions
* di-trans,poly-cis-Undecaprenyl diphosphate => di-trans,poly-cis-Undecaprenyl phosphate. di-trans,poly-cis-Undecaprenyl diphosphate + H2O <=> di-trans,poly-cis-Undecaprenyl phosphate + Orthophosphate (R05627, EC 3.6.1.27). Catalysed by undecaprenyl-diphosphatase: J4771_02845; undecaprenyl-diphosphatase: J4771_03860.
* UDP-N-acetyl-D-glucosamine + di-trans,poly-cis-Undecaprenyl phosphate => N-Acetyl-alpha-D-glucosaminyl-diphospho-ditrans,octacis-undecaprenol. UDP-N-acetyl-D-glucosamine + di-trans,poly-cis-Undecaprenyl phosphate <=> N-Acetyl-alpha-D-glucosaminyl-diphospho-ditrans,octacis-undecaprenol + UMP (R12859, EC 2.7.8.33). Catalysed by UDP-GlcNAc:undecaprenyl-phosphate/decaprenyl-phosphate GlcNAc-1-phosphate transferase: J4771_07725.

Compounds on the reference map, across all species
UDP-N-acetyl-alpha-D-glucosamine; Choline; D-Alanine; CDP-choline; Phosphatidylglycerol; CDP-glycerol; Choline phosphate; 1,2-Diacyl-sn-glycerol; CDP-ribitol; di-trans,poly-cis-Undecaprenyl diphosphate; UDP-2-acetamido-4-dehydro-2,6-dideoxyglucose; di-trans,poly-cis-Undecaprenyl phosphate; N-Acetyl-beta-D-mannosaminyl-(1->4)-N-acetyl-alpha-D-glucosaminyl-diphospho-ditrans,octacis-undecaprenol; UDP-D-glucose; UDP-D-galactose; UDP-N-acetyl-D-glucosamine; UDP-N-acetyl-D-galactosamine; UDP-N-acetyl-D-mannosamine; beta-GlcNAc-P-undecaprenol; N-Acetyl-alpha-D-glucosaminyl-diphospho-ditrans,octacis-undecaprenol; 4-O-[(2R)-1-Glycerophospho]-N-acetyl-beta-D-mannosaminyl-(1->4)-N-acetyl-alpha-D-glucosaminyl-diphospho-ditrans,octacis-undecaprenol; PolyGroP-WTA; alpha-Glycosylated WTA; Und-PP-GlcNAc-ManNAc-GroP-RboP; PolyRboP-WTA; beta-Glycosylated WTA; (Ala)1 (Glc)1 (GlcNAc)1 (Gro)1 (ManNAc)1 (Rib-ol)2 (*)1 (P)3 (PP-Und)1; (GlcNAc)1 (Gro)2 (ManNAc)1 (P)2 (PP-Und)1; (GlcNAc)1 (Gro)2 (ManNAc)1 (Rib-ol)1 (*)1 (P)3 (PP-Und)1; alpha-O-GlcNAcylated WTA; (Ala)1 (GlcNAc)2 (Gro)2 (ManNAc)1 (Rib-ol)1 (*)1 (P)3 (PP-Und)1; beta-O-GlcNAcylated WTA; (Ala)1 (GlcNAc)2 (Gro)2 (ManNAc)1 (Rib-ol)1 (*)1 (P)3 (PP-Und)1; (GlcNAc)2 (Gro)2 (ManNAc)1 (Rib-ol)1 (*)1 (P)3 (PP-Und)1; (Ala)1 (GlcNAc)2 (Gro)2 (ManNAc)1 (Rib-ol)1 (*)1 (P)3 (PP-Und)1; (Ala)1 (Glc)1 (GlcNAc)1 (Gro)2 (ManNAc)1 (*)1 (P)2 (PP-Und)1; beta-Glc-DAG; Glc2-DAG; GroP-Glc2DAG; Polyglycerolphosphate lipoteichoic acid; (DAG)1 (Glc)2 (GlcNAc)1 (Gro)2 (*)1 (P)2; (Ala)1 (DAG)1 (Glc)2 (GlcNAc)1 (Gro)2 (*)1 (P)2; alpha-Glc-DAG; GalGlc-DAG; GroP-Gal-Glc-DAG; Polyglycerolphosphate lipoteichoic acid; Und-P-Gal; (DAG)1 (Gal)2 (Glc)1 (Gro)2 (*)1 (P)2; (Ala)1 (DAG)1 (Gal)2 (Glc)1 (Gro)2 (*)1 (P)2; UDP-AATGal; (FucNAc4N)1 (PP-Und)1; (FucNAc4N)1 (Glc)1 (PP-Und)1; (FucNAc4N)1 (Glc)1 (Rib-ol)1 (P)1 (PP-Und)1; (FucNAc4N)1 (GalNAc)1 (Glc)1 (Rib-ol)1 (P)1 (PP-Und)1; (FucNAc4N)1 (GalNAc)2 (Glc)1 (Rib-ol)1 (P)1 (PP-Und)1; (Cho)1 (FucNAc4N)1 (GalNAc)2 (Glc)1 (Rib-ol)1 (P)2 (PP-Und)1; (Cho)2 (FucNAc4N)1 (GalNAc)2 (Glc)1 (Rib-ol)1 (P)3 (PP-Und)1; (Cho)4 (FucNAc4N)2 (GalNAc)4 (Glc)2 (Rib-ol)2 (*)1 (P)6 (PP-Und)1; (Cho)4 (DAG)1 (FucNAc4N)2 (GalNAc)4 (Glc)3 (Rib-ol)2 (*)1 (P)6

Related pathways
* Glycerolipid metabolism; Terpenoid backbone biosynthesis
